Pathway: Carotenoid biosynthesis - Thiomonas intermedia
KEGG pathway tin00906
Organism: Thiomonas intermedia (Prokaryotes > Bacteria > Betaproteobacteria > Thiomonas)
Derived from the reference map by orthology, which does not show that the pathway is active here.
Class: Metabolism > Metabolism of terpenoids and polyketides

## Reactions
  Geranylgeranyl diphosphate => Prephytoene diphosphate. 2 Geranylgeranyl diphosphate <=> Diphosphate + Prephytoene diphosphate (R02065, EC 2.5.1.32). Catalysed by 15-cis-phytoene synthase: Tint_1661.
  Prephytoene diphosphate => 15-cis-Phytoene. Prephytoene diphosphate <=> Diphosphate + 15-cis-Phytoene (R04218, EC 2.5.1.32). Catalysed by 15-cis-phytoene synthase: Tint_1661.
  Prephytoene diphosphate => 15-cis-Phytoene. Prephytoene diphosphate <=> all-trans-Phytoene + Diphosphate (R07270, EC 2.5.1.32). Catalysed by 15-cis-phytoene synthase: Tint_1661.
